MapMan bin: Coenzyme metabolism > coenzyme A biosynthesis
Species: Phyllostachys edulis
Database: MapMan bin assignment (PLAZA 5.0)
Identifier: 7.4
Parent bin: Coenzyme metabolism
Child terms with annotated genes: Coenzyme metabolism > coenzyme A biosynthesis > pantothenate biosynthesis (3); Coenzyme metabolism > coenzyme A biosynthesis > pantothenate kinase (3); Coenzyme metabolism > coenzyme A biosynthesis > phosphopantothenoylcysteine synthetase (4); Coenzyme metabolism > coenzyme A biosynthesis > phosphopantothenoylcysteine decarboxylase (7); Coenzyme metabolism > coenzyme A biosynthesis > phosphopantetheine adenylyl transferase (2); Coenzyme metabolism > coenzyme A biosynthesis > dephospho-coenzyme A kinase (3)

Coenzyme metabolism > coenzyme A biosynthesis > pantothenate biosynthesis (3):
- PH02Gene08898
- PH02Gene10878
- PH02Gene12877

Coenzyme metabolism > coenzyme A biosynthesis > pantothenate kinase (3):
PH02Gene46352 PH02Gene31676 PH02Gene02606

Coenzyme metabolism > coenzyme A biosynthesis > phosphopantothenoylcysteine synthetase (4):
- PH02Gene24986
- PH02Gene31631
- PH02Gene36874
- PH02Gene43058

Coenzyme metabolism > coenzyme A biosynthesis > phosphopantothenoylcysteine decarboxylase (7):
- PH02Gene09562
- PH02Gene10978
- PH02Gene06330
- PH02Gene31567
- PH02Gene02640
- PH02Gene14917
- PH02Gene08179

Coenzyme metabolism > coenzyme A biosynthesis > phosphopantetheine adenylyl transferase (2):
- PH02Gene14377
- PH02Gene41816

Coenzyme metabolism > coenzyme A biosynthesis > dephospho-coenzyme A kinase (3):
PH02Gene39922, PH02Gene16836, PH02Gene33846
